Organism: Campylobacter novaezeelandiae. Proteins placed by automatic annotation (unreviewed entries).

Member: UDP-N-acetylmuramate dehydrogenase (EC 1.3.1.98). Genes: murB (DU473_01605, A0A4Q9JX62)
  UDP-N-acetyl-alpha-D-muramate + NADP(+) = UDP-N-acetyl-3-O-(1-carboxyvinyl)-alpha-D-glucosamine + NADPH + H(+) [RHEA:12248]
Member: glutamate racemase (EC 5.1.1.3). Genes: murI (DU473_00570, A0A4Q9JVY4)
  L-glutamate = D-glutamate [RHEA:12813]
Member: UDP-N-acetylmuramoyl-L-alanine--D-glutamate ligase (EC 6.3.2.9). Genes: murD (DU473_02995, A0A4Q9JUP8)
  UDP-N-acetyl-alpha-D-muramoyl-L-alanine + D-glutamate + ATP = UDP-N-acetyl-alpha-D-muramoyl-L-alanyl-D-glutamate + ADP + phosphate + H(+) [RHEA:16429]
Member: UDP-N-acetylglucosamine 1-carboxyvinyltransferase (EC 2.5.1.7). Genes: murA (DU473_00530, A0A4Q9JXJ4)
  phosphoenolpyruvate + UDP-N-acetyl-alpha-D-glucosamine = UDP-N-acetyl-3-O-(1-carboxyvinyl)-alpha-D-glucosamine + phosphate [RHEA:18681]
Member: UDP-N-acetylmuramate--L-alanine ligase (EC 6.3.2.8). Genes: murC (DU473_04870, A0A4Q9JW48)
  UDP-N-acetyl-alpha-D-muramate + L-alanine + ATP = UDP-N-acetyl-alpha-D-muramoyl-L-alanine + ADP + phosphate + H(+) [RHEA:23372]
Member: UDP-N-acetylmuramoyl-L-alanyl-D-glutamate--2,6-diaminopimelate ligase (EC 6.3.2.13). Genes: murE (DU473_01305, A0A4Q9JX35)
  UDP-N-acetyl-alpha-D-muramoyl-L-alanyl-D-glutamate + meso-2,6-diaminopimelate + ATP = UDP-N-acetyl-alpha-D-muramoyl-L-alanyl-gamma-D-glutamyl-meso-2,6-diaminopimelate + ADP + phosphate + H(+) [RHEA:23676]
Member: peptidoglycan glycosyltransferase (EC 2.4.99.28). Genes: DU473_06900 (A0A4Q9JTN3)
  [GlcNAc-(1->4)-Mur2Ac(oyl-L-Ala-gamma-D-Glu-L-Lys-D-Ala-D-Ala)](n)-di-trans,octa-cis-undecaprenyl diphosphate + beta-D-GlcNAc-(1->4)-Mur2Ac(oyl-L-Ala-gamma-D-Glu-L-Lys-D-Ala-D-Ala)-di-trans,octa-cis-undecaprenyl diphosphate = [GlcNAc-(1->4)-Mur2Ac(oyl-L-Ala-gamma-D-Glu-L-Lys-D-Ala-D-Ala)](n+1)-di-trans,octa-cis-undecaprenyl diphosphate + di-trans,octa-cis-undecaprenyl diphosphate + H(+) [RHEA:23708]
Member: phospho-N-acetylmuramoyl-pentapeptide-transferase (EC 2.7.8.13). Genes: mraY (DU473_03000, A0A4Q9JV48)
  UDP-N-acetyl-alpha-D-muramoyl-L-alanyl-gamma-D-glutamyl-meso-2,6-diaminopimeloyl-D-alanyl-D-alanine + di-trans,octa-cis-undecaprenyl phosphate = di-trans,octa-cis-undecaprenyl diphospho-N-acetyl-alpha-D-muramoyl-L-alanyl-D-glutamyl-meso-2,6-diaminopimeloyl-D-alanyl-D-alanine + UMP [RHEA:28386]
Member: undecaprenyldiphospho-muramoylpentapeptide beta-N-acetylglucosaminyltransferase (EC 2.4.1.227). Genes: murG (DU473_00355, A0A4Q9JW51)
  di-trans,octa-cis-undecaprenyl diphospho-N-acetyl-alpha-D-muramoyl-L-alanyl-D-glutamyl-meso-2,6-diaminopimeloyl-D-alanyl-D-alanine + UDP-N-acetyl-alpha-D-glucosamine = di-trans,octa-cis-undecaprenyl diphospho-[N-acetyl-alpha-D-glucosaminyl-(1->4)]-N-acetyl-alpha-D-muramoyl-L-alanyl-D-glutamyl-meso-2,6-diaminopimeloyl-D-alanyl-D-alanine + UDP + H(+) [RHEA:31227]
Other members. Genes: DU473_00950 (A0A4Q9JXP0), mviN (DU473_00750, A0A4V2JQR1)

Pathway: peptidoglycan biosynthesis (cell wall biogenesis) in Campylobacter novaezeelandiae.
